Lipopolysaccharide Biosynthesis / Recycling in Chitinophaga jiangningensis DSM 27406
Subsystem of EMBL GEMs Chitinophaga jiangningensis DSM 27406, a genome-scale metabolic model of Chitinophaga jiangningensis DSM 27406. It holds 71 reactions and 27 genes.
The model file names no subsystems; reactions are grouped by the subsystem or pathway that their identifiers have in BiGG, VMH, KEGG or MetaCyc, so a group may be only a fragment of its pathway.

- D-Arabinose 5-phosphate + H2O + Phosphoenolpyruvate → 3-Deoxy-D-manno-octulosonate 8-phosphate + Phosphate in the cytosol. 3-deoxy -D-manno-octulosonic -acid 8-phosphate synthase (EC 2.5.1.55), encoded by WP_073076878.1.
- H2O + 3-Deoxy-D-manno-octulosonate 8-phosphate → 3-Deoxy-D-manno-2-octulosonate + Phosphate in the cytosol. 3-deoxy-manno-octulosonate-8-phosphatase (EC 3.1.3.45), encoded by WP_073077019.1.
- CTP + 3-Deoxy-D-manno-2-octulosonate → CMP-3-deoxy-D-manno-octulosonate + Diphosphate in the cytosol. 3-deoxy-manno-octulosonate cytidylyltransferase (EC 2.7.7.38), encoded by WP_073082695.1.
- CMP-3-deoxy-D-manno-octulosonate + 2,3,2'3'-Tetrakis(beta-hydroxymyristoyl)-D-glucosaminyl-1,6-beta-D-glucosamine 1,4'-bisphosphate → CMP + H+ + KDO-lipid IV(A) in the cytosol. 3-deoxy-D-manno-octulosonic acid transferase (EC 2.4.99.12), encoded by WP_073083826.1.
- CMP-3-deoxy-D-manno-octulosonate + KDO-lipid IV(A) → CMP + H+ + KDO(2)-lipid IV(A) in the cytosol. 3-deoxy-D-manno-octulosonic acid transferase (EC 2.4.99.13), encoded by WP_073083826.1.
- Dodecanoyl-ACP (n-C12:0ACP) + KDO(2)-lipid IV(A) → Acyl carrier protein + KDO(2)-lipid IV(A) with laurate in the cytosol. Endotoxin Synthesis (lauroyl transferase) (EC 2.3.1.241), encoded by WP_073083588.1.
- (R)-3-Hydroxytetradecanoyl-[acyl-carrier protein] + UDP-N-acetyl-D-glucosamine ⇌ Acyl carrier protein + UDP-3-O-(3-hydroxytetradecanoyl)-N-acetylglucosamine in the cytosol. UDP-N-acetylglucosamine acyltransferase (EC 2.3.1.129), encoded by WP_073083989.1 or (WP_012788038.1 and WP_073083989.1).
- (R)-3-Hydroxytetradecanoyl-[acyl-carrier protein] + UDP-2-N-acetylglucose-2,3-diamine ⇌ Acyl carrier protein + H+ + UDP-3-N-(3-hydroxytetradecanoyl)-2-N-acetylglucosediamine in the cytosol. UDP-2-N-acetylglucose-2,3-diamine acyltransferase, encoded by WP_073083989.1.
- H2O + UDP-3-N-(3-hydroxytetradecanoyl)-2-N-acetylglucosediamine → Acetate + UDP-3-N-(3-hydroxytetradecanoyl)-glucose-2,3-diamine in the cytosol. UDP-3-N-2-N-acetylglucosediamine deacetylase, no gene assigned.
- (R)-3-Hydroxytetradecanoyl-[acyl-carrier protein] + UDP-3-N-(3-hydroxytetradecanoyl)-glucose-2,3-diamine → Acyl carrier protein + H+ + UDP-2,3-bis(3-hydroxytetradecanoyl)glucosediamine in the cytosol. UDP-3-N-(3-hydroxymyristoyl)glucosediamine 2-N-acyltransferase, encoded by WP_073083985.1.
- 2,3-Bis(3-hydroxytetradecanoyl)-beta-D-glucosediamine 1-phosphate + UDP-2,3-bis(3-hydroxytetradecanoyl)glucosediamine → H+ + UDP + Lipid A Disaccharide (glucosediaminyl) in the cytosol. Lipid A disaccaride synthase (glucosediaminyl), encoded by WP_073077780.1.
- ATP + Lipid A Disaccharide (glucosediaminyl) → ADP + H+ + 2,3,2'3'-Tetrakis(beta-hydroxymyristoyl)-D-glucosaminyl-1,6-beta-D-glucosediaminyl 1,4'-bisphosphate in the cytosol. Tetraacyldisaccharide 4'kinase (glucosediaminyl), encoded by WP_083550963.1.
- CMP-3-deoxy-D-manno-octulosonate + 2,3,2'3'-Tetrakis(beta-hydroxymyristoyl)-D-glucosaminyl-1,6-beta-D-glucosediaminyl 1,4'-bisphosphate → CMP + H+ + KDO-lipid IV(A) (glucosediaminyl) in the cytosol. 3-deoxy-D-manno-octulosonic acid transferase (glucosediaminyl), encoded by WP_073083826.1.
- CMP-3-deoxy-D-manno-octulosonate + KDO-lipid IV(A) (glucosediaminyl) → CMP + H+ + KDO(2)-lipid IV(A) (glucosediaminyl) in the cytosol. 3-deoxy-D-manno-octulosonic acid transferase (glucosediaminyl), encoded by WP_073083826.1.
- Dodecanoyl-ACP (n-C12:0ACP) + KDO(2)-lipid IV(A) (glucosediaminyl) → Acyl carrier protein + KDO(2)-lipid IV(A) with laurate (glucosediaminyl) in the cytosol. Endotoxin Synthesis (lauroyl transferase) (glucosediaminyl), encoded by WP_073083588.1.
- Myristoyl-ACP (n-C14:0ACP) + KDO(2)-lipid IV(A) with laurate (glucosediaminyl) → Acyl carrier protein + KDO(2)-lipid (A) (glucosediaminyl) in the cytosol. Endotoxin Synthesis (myristoyl transferase) (glucosediaminyl), no gene assigned.
- ADP-L-glycero-D-manno-heptose + KDO(2)-lipid (A) (glucosediaminyl) → ADP + H+ + Heptosyl-kdo2-lipidA (glucosediaminyl) in the cytosol. Heptosyltransferase I (LPS core synthesis) (glucosediaminyl), no gene assigned.
- ADP-L-glycero-D-manno-heptose + Heptosyl-kdo2-lipidA (glucosediaminyl) → ADP + H+ + Heptosyl-heptosyl-kdo2-lipidA (glucosediaminyl) in the cytosol. Heptosyltransferase II (LPS core synthesis) (glucosediaminyl), encoded by WP_073083847.1.
- UDPglucose + Heptosyl-heptosyl-kdo2-lipidA (glucosediaminyl) → H+ + UDP + Glucosyl-heptosyl-heptosyl-kdo2-lipidA (glucosediamine) in the cytosol. Glucosyltransferase (LPS core synthesis) (glucosediamine) (glucosyl-(1->4Hep1)-heptosyl-(1->3)-heptosyl-(1->5)-kdo2-lipidA), no gene assigned.
- ADP-L-glycero-D-manno-heptose + Glucosyl-heptosyl-heptosyl-kdo2-lipidA (glucosediamine) → ADP + H+ + Heptosyl-glucosyl-heptosyl-heptosyl-kdo2-lipidA (glucosediamine) in the cytosol. Heptosyltransferase (LPS core synthesis) (glucosediamine) (heptosyl-(1->3Hep2)-glucosyl-(1->4Hep1)-heptosyl-(1->3)-heptosyl-(1->5)-kdo2-lipidA), no gene assigned.
- ATP [cytosol] + H2O [cytosol] + Heptosyl-glucosyl-heptosyl-heptosyl-kdo2-lipidA (glucosediamine) [cytosol] → ADP [cytosol] + H+ [cytosol] + Phosphate [cytosol] + Heptosyl-glucosyl-heptosyl-heptosyl-kdo2-lipidA (glucosediamine) [periplasm]. Geobacter metallireucens modelified lipid A transport via ABC system (periplasm), encoded by WP_073081752.1.
- Undecaprenyl phosphate-4-amino-4-deoxy-L-arabinose + Heptosyl-glucosyl-heptosyl-heptosyl-kdo2-lipidA (glucosediamine) → Undecaprenyl phosphate + 4-Amino-4-deoxy-L-arabinose modified core oligosaccharide lipid A (G. metallireducens, variant 2) in the periplasm. 4-amino-4-deoxy-L-arabinotransferase (LPS lipid A modification, periplasmic face of membrane)), encoded by WP_073083951.1.
- ATP [cytosol] + H2O [cytosol] + 4-Amino-4-deoxy-L-arabinose modified core oligosaccharide lipid A (G. metallireducens, variant 2) [periplasm] → ADP [cytosol] + H+ [cytosol] + Phosphate [cytosol] + 4-Amino-4-deoxy-L-arabinose modified core oligosaccharide lipid A (G. metallireducens, variant 2) [extracellular space]. G. metallireducens core lipid A transport via ABC system (periplasm to extracellular), no gene assigned.
- Undecaprenyl phosphate [periplasm] → Undecaprenyl phosphate [cytosol]. Undecaprenyl phosphate transport (cytoplasm to periplasm), no gene assigned.
- H2O + UDP-2,3-bis(3-hydroxytetradecanoyl)glucosediamine → 2 H+ + UMP + 2,3-Bis(3-hydroxytetradecanoyl)-beta-D-glucosediamine 1-phosphate in the cytosol. UDP-N-2,N-3-di-(3-hydroxyacyl)glucosediamine pyrophosphatase, encoded by WP_073081918.1.
- H2O + UDP-3-O-(3-hydroxytetradecanoyl)-N-acetylglucosamine → Acetate + UDP-3-O-(3-hydroxytetradecanoyl)-D-glucosamine in the cytosol. UDP-3-O-acetylglucosamine deacetylase (EC 3.5.1.108), encoded by WP_083550382.1.
- (R)-3-Hydroxytetradecanoyl-[acyl-carrier protein] + UDP-3-O-(3-hydroxytetradecanoyl)-D-glucosamine → Acyl carrier protein + H+ + UDP-2,3-bis(3-hydroxytetradecanoyl)glucosamine in the cytosol. UDP-3-O-(3-hydroxymyristoyl)glucosamine acyltransferase (EC 2.3.1.191), encoded by WP_073082483.1 or WP_073083985.1.
- 2,3-Bis(3-hydroxytetradecanoyl)-beta-D-glucosaminyl 1-phosphate + UDP-2,3-bis(3-hydroxytetradecanoyl)glucosamine → H+ + Lipid A Disaccharide + UDP in the cytosol. Lipid A disaccaride synthase (EC 2.4.1.182), encoded by WP_073077780.1.
- ATP + Lipid A Disaccharide → ADP + H+ + 2,3,2'3'-Tetrakis(beta-hydroxymyristoyl)-D-glucosaminyl-1,6-beta-D-glucosamine 1,4'-bisphosphate in the cytosol. Tetraacyldisaccharide 4'kinase (EC 2.7.1.130), encoded by WP_083550963.1.
- H2O + UDP-2,3-bis(3-hydroxytetradecanoyl)glucosamine → 2 H+ + 2,3-Bis(3-hydroxytetradecanoyl)-beta-D-glucosaminyl 1-phosphate + UMP in the cytosol. UDP-sugar hydrolase (EC 3.6.1.54), encoded by WP_073081918.1.
- KDO(2)-lipid IV(A) with laurate + Myristoyl-ACP (n-C14:0ACP) → Acyl carrier protein + KDO(2)-lipid (A) in the cytosol. Endotoxin Synthesis (myristoyl transferase) (EC 2.3.1.243), no gene assigned.
- ADP-L-glycero-D-manno-heptose + KDO(2)-lipid (A) → ADP + H+ + Heptosyl-kdo2-lipidA in the cytosol. Heptosyltransferase I (LPS core synthesis) (EC 2.4), no gene assigned.
- ADP-L-glycero-D-manno-heptose + Heptosyl-kdo2-lipidA → ADP + H+ + Heptosyl-heptosyl-kdo2-lipidA in the cytosol. Heptosyltransferase II (LPS core synthesis) (EC 2), encoded by WP_073083847.1.
- ATP + Heptosyl-heptosyl-kdo2-lipidA → ADP + H+ + Phospho-heptosyl-heptosyl-kdo2-lipidA in the cytosol. LPS heptose kinase I (LPS core synthesis), no gene assigned.
- ADP-L-glycero-D-manno-heptose + Phospho-heptosyl-heptosyl-kdo2-lipidA → ADP + H+ + Heptosyl-phospho-heptosyl-heptosyl-kdo2-lipidA in the cytosol. Heptosyltransferase III (LPS core synthesis), no gene assigned.
- ATP + Heptosyl-phospho-heptosyl-heptosyl-kdo2-lipidA → ADP + H+ + Phospho-heptosyl-phospho-heptosyl-heptosyl-kdo2-lipidA in the cytosol. LPS heptose kinase II (LPS core synthesis), no gene assigned.
- CMP-3-deoxy-D-manno-octulosonate + Phospho-heptosyl-phospho-heptosyl-heptosyl-kdo2-lipidA → CMP + H+ + Kdo-phospho-heptosyl-phospho-heptosyl-heptosyl-kdo2-lipidA in the cytosol. 3-deoxy-D-manno-octulosonic acid transferase III (LPS core biosynthesis), no gene assigned.
- DTDP-L-rhamnose + Kdo-phospho-heptosyl-phospho-heptosyl-heptosyl-kdo2-lipidA → DTDP + H+ + Inner core oligosaccharide lipid A (E coli) in the cytosol. Rhamnosyltransferase I (LPS core biosynthesis), no gene assigned.
- Inner core oligosaccharide lipid A (E coli) + UDPglucose → Glucosyl-inner core oligosaccharide lipid A + H+ + UDP in the cytosol. Glucosyltransferase I (LPS core synthesis), no gene assigned.
- Glucosyl-inner core oligosaccharide lipid A + UDPglucose → Galactosyl-glucosyl-inner core oligosaccharide lipid A + H+ + UDP in the cytosol. Galactosyltransferase I (LPS core synthesis), no gene assigned.
- Galactosyl-glucosyl-inner core oligosaccharide lipid A + UDPglucose → Glucosyl-galactosyl-glucosyl-inner core oligosaccharide lipid A + H+ + UDP in the cytosol. Glucosyltransferase II (LPS core synthesis), no gene assigned.
- Glucosyl-galactosyl-glucosyl-inner core oligosaccharide lipid A + UDPglucose → Glucosyl-glucosyl-galactosyl-glucosyl-inner core oligosaccharide lipid A + H+ + UDP in the cytosol. Glucosyltransferase III (LPS core synthesis), no gene assigned.
- ADP-L-glycero-D-manno-heptose + Glucosyl-glucosyl-galactosyl-glucosyl-inner core oligosaccharide lipid A → ADP + Core oligosaccharide lipid A + H+ in the cytosol. Heptosyltransferase IV (LPS core synthesis) (EC 2.4.1.56), no gene assigned.
- ATP [cytosol] + Core oligosaccharide lipid A [cytosol] + H2O [cytosol] → ADP [cytosol] + H+ [cytosol] + Phosphate [cytosol] + Core oligosaccharide lipid A [periplasm]. Core oligosaccharide lipid A transport via ABC system (periplasm), encoded by WP_073084052.1.
- Core oligosaccharide lipid A + Undecaprenyl phosphate-4-amino-4-deoxy-L-arabinose → 4-Amino-4-deoxy-L-arabinose modified core oligosaccharide lipid A + Undecaprenyl phosphate in the periplasm. 4-amino-4-deoxy-L-arabinotransferase (LPS lipid A modification, periplasmic face of membrane)), encoded by WP_073082169.1.
- 4-Amino-4-deoxy-L-arabinose modified core oligosaccharide lipid A [periplasm] → 4-Amino-4-deoxy-L-arabinose modified core oligosaccharide lipid A [extracellular space]. Arabinose modified core oligosaccharide lipid A transport via vector (periplasm to extracellular), no gene assigned.
- Core oligosaccharide lipid A + (O16 antigen)x4 undecaprenyl diphosphate → H+ + (O16 antigen)x4 core oligosaccharide lipid A + Undecaprenyl diphosphate in the periplasm. O16 anitgen (x4) ligase (periplasm), no gene assigned.
- (O16 antigen)x4 core oligosaccharide lipid A [periplasm] → (O16 antigen)x4 core oligosaccharide lipid A [extracellular space]. O16 antigen (x4) core oligosaccharide lipid A transport (periplasm to extracellular), no gene assigned.
- ATP [cytosol] + H2O [cytosol] + KDO(2)-lipid (A) [cytosol] → ADP [cytosol] + H+ [cytosol] + Phosphate [cytosol] + KDO(2)-lipid (A) [periplasm]. Lipid A transport via ABC system (periplasm), encoded by WP_073081752.1 or WP_073084052.1.
- KDO(2)-lipid (A) + Phosphatidylethanolamine (dihexadec-9enoyl, n-C16:1) → 1,2-Diacyl-sn-glycerol (dihexadec-9-enoyl, n-C16:1) + Phosphoethanolamine KDO(2)-lipid (A) in the periplasm. Phosphoethanolamine transferase (c-C16:1), encoded by WP_073086633.1.
- ATP [cytosol] + H2O [cytosol] + Phosphoethanolamine KDO(2)-lipid (A) [periplasm] → ADP [cytosol] + H+ [cytosol] + Phosphate [cytosol] + Phosphoethanolamine KDO(2)-lipid (A) [extracellular space]. Phosphoethanolamine lipid A transport via ABC system (periplasm to extracellular), no gene assigned.
- Phosphoethanolamine KDO(2)-lipid (A) [periplasm] → Phosphoethanolamine KDO(2)-lipid (A) [extracellular space]. Phosphoethanolamine lipid A transport via vector (periplasm to extracellular), no gene assigned.
- KDO(2)-lipid (A) + Phosphatidylethanolamine (dioctadec-11-enoyl, n-C18:1) → 1,2-Diacyl-sn-glycerol (dioctadec-11-enoyl, n-C18:1) + Phosphoethanolamine KDO(2)-lipid (A) in the periplasm. Phosphoethanolamine transferase (c-C16:1), encoded by WP_073086633.1.
- Acetyl-CoA + Rhamanosyl-N-acetylglucosamyl-undecaprenyl diphosphate → O-acetyl-rhamanosyl-N-acetylglucosamyl-undecaprenyl diphosphate + Coenzyme A in the cytosol. Rhamanosyl-N-acetylglucosamyl-undecaprenyl diphosphate O-acetyltransferase (LPS O16 antigen biosynthesis), no gene assigned.
- O-acetyl-rhamanosyl-N-acetylglucosamyl-undecaprenyl diphosphate + UDPglucose → Glucosyl-O-acetyl-rhamanosyl-N-acetylglucosamyl-undecaprenyl diphosphate + H+ + UDP in the cytosol. Glucosyltransferase I (LPS O16 antigen biosynthesis), no gene assigned.
- Glucosyl-O-acetyl-rhamanosyl-N-acetylglucosamyl-undecaprenyl diphosphate + UDP-D-galacto-1,4-furanose → Galactofuranosyl-glucosyl-O-acetyl-rhamanosyl-N-acetylglucosamyl-undecaprenyl diphosphate + H+ + UDP in the cytosol. Galactofuranosyltransferase (LPS O16 antigen biosynthesis), no gene assigned.
- Galactofuranosyl-glucosyl-O-acetyl-rhamanosyl-N-acetylglucosamyl-undecaprenyl diphosphate + UDPglucose → H+ + O16 antigen undecaprenyl diphosphate + UDP in the cytosol. Glucosyltransferase II (LPS O16 antigen biosynthesis), no gene assigned.
- O16 antigen undecaprenyl diphosphate [cytosol] → O16 antigen undecaprenyl diphosphate [periplasm]. O16 antigen (flippase, cytoplasm to periplasm), encoded by WP_083550843.1.
- 2 O16 antigen undecaprenyl diphosphate → H+ + (O16 antigen)x2 undecaprenyl diphosphate + Undecaprenyl diphosphate in the periplasm. O16 antigen polymerase (periplasm), no gene assigned.
- (O16 antigen)x2 undecaprenyl diphosphate + O16 antigen undecaprenyl diphosphate → H+ + (O16 antigen)x3 undecaprenyl diphosphate + Undecaprenyl diphosphate in the periplasm. O16 antigen polymerase (periplasm), no gene assigned.
- (O16 antigen)x3 undecaprenyl diphosphate + O16 antigen undecaprenyl diphosphate → H+ + (O16 antigen)x4 undecaprenyl diphosphate + Undecaprenyl diphosphate in the periplasm. O16 antigen polymerase (periplasm), no gene assigned.
- Sedoheptulose 7-phosphate → D-Glycero-D-manno-heptose 7-phosphate in the cytosol. Sedoheptulose 7-phosphate isomerase (EC 5.3.1.28), encoded by WP_073086243.1.
- ATP + D-Glycero-D-manno-heptose 7-phosphate → ADP + D-Glycero-D-manno-heptose 1,7-bisphosphate + H+ in the cytosol. D-glycero-D-manno-heptose 7-phosphate kinase, no gene assigned.
- D-Glycero-D-manno-heptose 1,7-bisphosphate + H2O → D-Glycero-D-manno-heptose 1-phosphate + Phosphate in the cytosol. D-glycero-D-manno-heptose 1,7-bisphosphate phosphatase, encoded by WP_073086239.1.
- ATP + D-Glycero-D-manno-heptose 1-phosphate + H+ → ADP-D-glycero-D-manno-heptose + Diphosphate in the cytosol. D-glycero-D-manno-hepose 1-phosphate adenyltransferase (EC 2.7.7.70), no gene assigned.
- ADP-D-glycero-D-manno-heptose → ADP-L-glycero-D-manno-heptose in the cytosol. ADP-D-glycero-D-manno-heptose epimerase (EC 5.1.3.20), encoded by WP_073076877.1.
- Nicotinamide adenine dinucleotide + UDP-N-acetyl-D-glucosamine ⇌ H+ + Nicotinamide adenine dinucleotide - reduced + UDP-2-acetamido-2-deoxy-alpha-D-ribo-hexopyranos-3-ulose in the cytosol. UDP-N-acetylglucosamine 3-dehydrogenase, NAD-dependent, encoded by WP_073083049.1.
- L-Glutamate + UDP-2-acetamido-2-deoxy-alpha-D-ribo-hexopyranos-3-ulose ⇌ 2-Oxoglutarate + UDP-2-N-acetylglucose-2,3-diamine in the cytosol. UDP-2-acetamido-2-deoxy-alpha-D-ribo-hexopyranos-3-ulose 3-aminotransferase, encoded by WP_073083019.1.
- L-Glutamate + UDP-4-keto-pyranose ⇌ 2-Oxoglutarate + Uridine 5''-diphospho-{beta}-4-deoxy-4-amino-L-arabinose in the cytosol. UDP-4''-ketopentose:UDP-4-amino-4-deoxy-L-arabinose aminotransferase (EC 2.6.1.87), encoded by WP_073082692.1 or WP_073084727.1.
- Nicotinamide adenine dinucleotide + UDP-D-glucuronate → CO2 + Nicotinamide adenine dinucleotide - reduced + UDP-4-keto-pyranose in the cytosol. UDP-glucuronate C-4'' decarboxylase (EC 1.1.1.305), no gene assigned.
- Undecaprenyl phosphate-4-amino-4-deoxy-L-arabinose [cytosol] → Undecaprenyl phosphate-4-amino-4-deoxy-L-arabinose [periplasm]. Transport (cytoplasm to periplasm), no gene assigned.